Purine biosynthesis in Limnoraphis sp. WC205

Genome GCA_022184905.1 (Cyanobacteriota); 17 of 20 orthologous groups present.

- PurF, Glutamine phosphoribosylpyrophosphate amidotransferase (COG0034; EC 2.4.2.14): KA714_12545 (MCG5058793.1, 492 aa)
- PurD, Phosphoribosylamine-glycine ligase (COG0151; EC 6.3.4.13): KA714_10875 (MCG5058479.1, 423 aa)
- PurN, Folate-dependent phosphoribosylglycinamide formyltransferase (COG0299; EC 2.1.2.2): KA714_20730 (MCG5060332.1, 220 aa)
- PurU, Formyltetrahydrofolate hydrolase (COG0788; EC 3.5.1.10): KA714_18620 (MCG5059939.1, 284 aa)
- PurL1, Phosphoribosylformylglycinamidine (FGAM) synthase, synthetase domain (COG0046; EC 6.3.5.3): KA714_10225 (MCG5058355.1, 794 aa)
- PurL2, Phosphoribosylformylglycinamidine (FGAM) synthase, glutamine amidotransferase domain (COG0047; EC 6.3.5.3): KA714_20965 (MCG5060378.1, 224 aa)
- PurS, Phosphoribosylformylglycinamidine (FGAM) synthase, PurS subunit (COG1828; EC 6.3.5.3): KA714_20970 (MCG5060379.1, 92 aa)
- PurM, Phosphoribosylaminoimidazole (AIR) synthetase (COG0150; EC 6.3.3.1): KA714_25695 (MCG5061268.1, 343 aa)
- PurK, Phosphoribosylaminoimidazole carboxylase (NCAIR synthetase) (COG0026; EC 6.3.4.18): KA714_05155 (MCG5057391.1, 400 aa)
- PurE, Phosphoribosylcarboxyaminoimidazole (NCAIR) mutase (COG0041; EC 5.4.99.18): KA714_08035 (MCG5057946.1, 169 aa)
- PurC, Phosphoribosylaminoimidazole-succinocarboxamide (SAICAR) synthase (COG0152; EC 6.3.2.6): KA714_03175 (MCG5057021.1, 244 aa)
- PurB, Adenylosuccinate lyase (COG0015; EC 4.3.2.2): KA714_30115 (MCG5062105.1, 431 aa)
- PurH, Phosphoribosylaminoimidazolecarboxamide formyltransferase (AICAR transformylase) (COG0138; EC 2.1.2.3): KA714_09035 (MCG5058128.1, 515 aa)
- PurA, Adenylosuccinate synthase (COG0104; EC 6.3.4.4): KA714_20015 (MCG5060191.1, 442 aa)
- GuaB, IMP dehydrogenase/GMP reductase (COG0516; EC 1.1.1.205): KA714_08000 (MCG5057941.1, 387 aa)
- GuaA1, GMP synthase, glutamine amidotransferase domain (COG0518; EC 6.3.5.2): KA714_02575 (MCG5056912.1, 515 aa), KA714_22315 (MCG5060634.1, 231 aa)
- GuaA2, GMP synthase, PP-ATPase domain/subunit (COG0519; EC 6.3.5.2): KA714_02575 (MCG5056912.1, 515 aa)
Not found in this genome: PurT (COG0027), PurP (COG1759), PurO (COG3363)
